MapMan bin: Clade-specific metabolism > Brassicaceae > glucosinolate biosynthesis > methylthioalkylmalate isomerase heterodimer > small subunit
Species: Trochodendron aralioides
Database: MapMan bin assignment (PLAZA 5.0)
Identifier: 30.1.1.3.2
Parent bin: Clade-specific metabolism > Brassicaceae > glucosinolate biosynthesis > methylthioalkylmalate isomerase heterodimer

Genes assigned to this bin (1):
- TAR629G1833
